Nitrogen metabolism in Streptomyces auratus AGR0001
Subsystem of EMBL GEMs Streptomyces auratus AGR0001, a genome-scale metabolic model of Streptomyces auratus AGR0001. It holds 10 reactions and 12 genes.
The model file names no subsystems; reactions are grouped by the subsystem or pathway that their identifiers have in BiGG, VMH, KEGG or MetaCyc, so a group may be only a fragment of its pathway.

- Agmatine + H2O -> H+ + Ammonium + N-Carbamoylputrescine in the cytosol. Agmatine deaminase (EC 3.5.3.12), encoded by WP_006607921.1.
- 2 H+ + 2 H2O + N-Carbamoylputrescine -> Bicarbonate + Ammonium + Putrescine in the cytosol. N-carbamoylputrescine amidohydrolase, encoded by WP_006602179.1.
- Allantoin + H2O -> Allantoate + H+ in the cytosol. Allantoinase (EC 3.5.2.5), encoded by WP_006602237.1 or WP_006604981.1.
- CO2 + 5,10-Methylenetetrahydrofolate + NADH + Ammonium -> Glycine + NAD+ + 5,6,7,8-Tetrahydrofolate in the cytosol. GLYCL 2 (EC 2.1.2.10), encoded by WP_040898295.1.
- CO2 + H2O <-> Carbonic acid in the cytosol. Carboxylic acid dissociation, encoded by WP_006603340.1 or WP_006606539.1 or WP_006606540.1.
- 2 H+ + Nitrate + 2 Reduced ferredoxin -> H2O + Nitrite + 2 Oxidized ferredoxin in the cytosol. Ferredoxin-nitrate reductase (EC 1.7.7.2), encoded by WP_006607224.1.
- 4 H+ + 3 NADH + Nitrite -> H2O + 3 NAD+ + Ammonium hydroxide in the cytosol. Nitrite reductase (NADH), encoded by WP_006602343.1 and WP_006605764.1 and WP_006605765.1.
- 4 H+ + 3 NADPH + Nitrite -> H2O + 3 NADP+ + Ammonium hydroxide in the cytosol. Nitrite reductase (NADPH) (EC 1.7.1.4), encoded by WP_006602343.1 and WP_006605764.1 and WP_006605765.1.
- 3 Ubiquinol-8 [cytosol] + 2 H+ [periplasm] + Nitrite [periplasm] -> 3 Ubiquinone-8 [cytosol] + 2 H2O [periplasm] + Ammonium [periplasm]. Nitrite Reductase (Ubiquinole-8, periplasm), no gene assigned.
- 2 H+ + H2O + (-)-Ureidoglycolate -> CO2 + Glyoxylate + 2 Ammonium in the cytosol. Ureidoglycolate hydrolase (EC 3.5.3.19), no gene assigned.